One subsystem of Haecon_GEMv04 (haecon-GEM), a genome-scale metabolic model of Haemonchus contortus: 3575 reactions and 234 genes (part 15 of 16).

reaction | equation | compartment | EC | gene rule | PMID
Glucuronidated Compound Transport (DCA-24g) | Deoxycholic acid-24glucuronide, CDA-24G [cytosol] <-> Deoxycholic acid-24glucuronide, CDA-24G [endoplasmic reticulum] | several | - | - | -
Glucuronidated bile acid excretion (DCA-3G) | ATP [cytosol] + H2O [cytosol] + Deoxycholic acid-3glucuronide, CDA-3G [cytosol] -> ADP [cytosol] + H+ [cytosol] + Pi [cytosol] + Deoxycholic acid-3glucuronide, CDA-3G [extracellular] | several | - | V3C99_006669 or V3C99_010198 or V3C99_017265 | 10529008, 25210150
Glucuronidated Compound Transport (DCA-3G) | Deoxycholic acid-3glucuronide, CDA-3G [cytosol] <-> Deoxycholic acid-3glucuronide, CDA-3G [endoplasmic reticulum] | several | - | - | -
Glucuronidated bile acid excretion (HCA-24G) | ATP [cytosol] + H2O [cytosol] + Hyocholic acid-24glucuronide, HCA-24G [cytosol] -> ADP [cytosol] + H+ [cytosol] + Pi [cytosol] + Hyocholic acid-24glucuronide, HCA-24G [extracellular] | several | - | V3C99_006669 or V3C99_010198 or V3C99_017265 | 10529008, 25210150
Glucuronidated Compound Transport (HCA-24G) | Hyocholic acid-24glucuronide, HCA-24G [cytosol] <-> Hyocholic acid-24glucuronide, HCA-24G [endoplasmic reticulum] | several | - | - | -
Glucuronidated bile acid excretion (HCA-6G) | ATP [cytosol] + H2O [cytosol] + Hyocholic acid-6glucuronide, HCA-6G [cytosol] -> ADP [cytosol] + H+ [cytosol] + Pi [cytosol] + Hyocholic acid-6glucuronide, HCA-6G [extracellular] | several | - | V3C99_006669 or V3C99_010198 or V3C99_017265 | 10529008, 25210150
Glucuronidated Compound Transport (HCA-6G) | Hyocholic acid-6glucuronide, HCA-6G [cytosol] <-> Hyocholic acid-6glucuronide, HCA-6G [endoplasmic reticulum] | several | - | - | -
Glucuronidated bile acid excretion (HDCA-24G) | ATP [cytosol] + H2O [cytosol] + Hyodeoxycholic acid-24glucuronide, HDCA-24G [cytosol] -> ADP [cytosol] + H+ [cytosol] + Pi [cytosol] + Hyodeoxycholic acid-24glucuronide, HDCA-24G [extracellular] | several | - | V3C99_006669 or V3C99_010198 or V3C99_017265 | 10529008, 25210150
Glucuronidated Compound Transport (HDCA-24G) | Hyodeoxycholic acid-24glucuronide, HDCA-24G [cytosol] <-> Hyodeoxycholic acid-24glucuronide, HDCA-24G [endoplasmic reticulum] | several | - | - | -
Glucuronidated bile acid excretion (HDCA-6G) | ATP [cytosol] + H2O [cytosol] + Hyodeoxycholic acid-6glucuronide, HDCA-6G [cytosol] -> ADP [cytosol] + H+ [cytosol] + Pi [cytosol] + Hyodeoxycholic acid-6glucuronide, HDCA-6G [extracellular] | several | - | V3C99_006669 or V3C99_010198 or V3C99_017265 | 10529008, 25210150
Glucuronidated Compound Transport (HDCA-6G) | Hyodeoxycholic acid-6glucuronide, HDCA-6G [cytosol] <-> Hyodeoxycholic acid-6glucuronide, HDCA-6G [endoplasmic reticulum] | several | - | - | -
Glucuronidated bile acid excretion (LCA-24G) | ATP [cytosol] + H2O [cytosol] + Lithocholic acid-24glucuronide, CDCA-24G [cytosol] -> ADP [cytosol] + H+ [cytosol] + Pi [cytosol] + Lithocholic acid-24glucuronide, CDCA-24G [extracellular] | several | - | V3C99_006669 or V3C99_010198 or V3C99_017265 | 10529008, 25210150
Glucuronidated Compound Transport (LCA-24G) | Lithocholic acid-24glucuronide, CDCA-24G [cytosol] <-> Lithocholic acid-24glucuronide, CDCA-24G [endoplasmic reticulum] | several | - | - | -
Glucuronidated bile acid excretion (LCA-3G) | ATP [cytosol] + H2O [cytosol] + Lithocholic acid-3glucuronide, CDCA-3G [cytosol] -> ADP [cytosol] + H+ [cytosol] + Pi [cytosol] + Lithocholic acid-3glucuronide, CDCA-3G [extracellular] | several | - | V3C99_006669 or V3C99_010198 or V3C99_017265 | 10529008, 25210150
Glucuronidated Compound Transport (LCA-3G) | Lithocholic acid-3glucuronide, CDCA-3G [cytosol] <-> Lithocholic acid-3glucuronide, CDCA-3G [endoplasmic reticulum] | several | - | - | -
Bile salt transport (hyodeoxycholic acid) | hyodeoxycholate [cytosol] <-> hyodeoxycholate [endoplasmic reticulum] | several | - | - | 15975683
1A25HVITD2tm | 1-alpha,25-dihydroxyvitamin D2 [mitochondria] <-> 1-alpha,25-dihydroxyvitamin D2 [cytosol] | several | - | - | -
1A25HVITD2t | 1-alpha,25-dihydroxyvitamin D2 [cytosol] <-> 1-alpha,25-dihydroxyvitamin D2 [extracellular] | several | - | - | -
GLACtm | D-glucurono-6,3-lactone [cytosol] <-> D-glucurono-6,3-lactone [mitochondria] | several | - | - | -
PIt2mi | H+ [inner mitochondria] + Pi [inner mitochondria] -> H+ [mitochondria] + Pi [mitochondria] | several | - | V3C99_008670 | -
Htmi | H+ [inner mitochondria] -> H+ [mitochondria] | several | - | V3C99_015161 | -
MAR10023 | biomass [cytosol] -> biomass [extracellular] | several | - | - | -
acyl-CoA pool transport (Cytosol to Peroxisome) | acyl-CoA pool [cytosol] <-> acyl-CoA pool [peroxisome] | several | - | - | -
TAG-chylomicron pool transport (Cytosol to Extracellular) | TAG-chylomicron pool [cytosol] -> TAG-chylomicron pool [extracellular] | several | - | - | -
TAG-chylomicron pool transport (Cytosol to Lysosome) | TAG-chylomicron pool [cytosol] <-> TAG-chylomicron pool [lysosome] | several | - | - | -
1,2-diacylglycerol-LD-PC pool transport(Cytosol to Golgi apparatus) | 1,2-diacylglycerol-LD-PC pool [cytosol] <-> 1,2-diacylglycerol-LD-PC pool [Golgi apparatus] | several | - | - | -
1,2-diacylglycerol-LD-PC pool transport(Cytosol to Nucleus) | 1,2-diacylglycerol-LD-PC pool [cytosol] <-> 1,2-diacylglycerol-LD-PC pool [nucleus] | several | - | - | -
1,2-diacylglycerol-LD-PC pool transport(Cytosol to Extracellular) | 1,2-diacylglycerol-LD-PC pool [cytosol] -> 1,2-diacylglycerol-LD-PC pool [extracellular] | several | - | - | -
1,2-diacylglycerol-LD-PI pool transport(Cytosol to Extracellular) | 1,2-diacylglycerol-LD-PI pool [cytosol] <-> 1,2-diacylglycerol-LD-PI pool [nucleus] | several | - | - | -
CDP-diacylglycerol-CL pool transport(Cytosol to Mitochondria) | CDP-diacylglycerol-CL pool [cytosol] <-> CDP-diacylglycerol-CL pool [mitochondria] | several | - | - | -
fatty acid-chylomicron pool transport(Cytosol to Extracellular) | fatty acid-chylomicron pool [cytosol] -> fatty acid-chylomicron pool [extracellular] | several | - | - | -
fatty acid-VLDL pool transport(Cytosol to Extracellular) | fatty acid-VLDL pool [cytosol] -> fatty acid-VLDL pool [extracellular] | several | - | - | -
phosphatidate-LD-PI pool transport(Cytosol to Mitochondria) | phosphatidate-LD-PI pool [cytosol] <-> phosphatidate-LD-PI pool [mitochondria] | several | - | - | -
phosphatidate-LD-PI pool transport(Cytosol to Endoplasmic reticulum) | phosphatidate-LD-PI pool [cytosol] <-> phosphatidate-LD-PI pool [endoplasmic reticulum] | several | - | - | -
phosphatidate-LD-PI pool transport (Cytosol to Golgi apparatus) | phosphatidate-LD-PI pool [cytosol] <-> phosphatidate-LD-PI pool [Golgi apparatus] | several | - | - | -
phosphatidate-LD-PS pool transport (Cytosol to Endoplasmic reticulum) | phosphatidate-LD-PS pool [cytosol] <-> phosphatidate-LD-PS pool [endoplasmic reticulum] | several | - | - | -
phosphatidate-LD-PS pool transport (Cytosol to Golgi apparatus) | phosphatidate-LD-PS pool [cytosol] <-> phosphatidate-LD-PS pool [Golgi apparatus] | several | - | - | -
protein transport (Cytosol to Endoplasmic reticulum) | [protein] [cytosol] <-> [protein] [endoplasmic reticulum] | several | - | - | -
N-formyl-L-glutamate transport (Cytosol to Extracellular) | N-formyl-L-glutamate [cytosol] -> N-formyl-L-glutamate [extracellular] | several | - | - | -
MAR10073 | ATP [cytosol] + H2O [cytosol] + alpha-muricholic acid [cytosol] -> ADP [cytosol] + H+ [cytosol] + Pi [cytosol] + alpha-muricholic acid [extracellular] | several | - | V3C99_006669 or V3C99_010198 or V3C99_017265 | 2018466, 6861760
MAR10075 | ATP [cytosol] + H2O [cytosol] + beta-muricholic acid [cytosol] -> ADP [cytosol] + H+ [cytosol] + Pi [cytosol] + beta-muricholic acid [extracellular] | several | - | V3C99_006669 or V3C99_010198 or V3C99_017265 | 2018466, 6861760
MAR10079 | ATP [cytosol] + H2O [cytosol] + tauro-alpha-muricholic acid [cytosol] -> ADP [cytosol] + H+ [cytosol] + Pi [cytosol] + tauro-alpha-muricholic acid [extracellular] | several | - | V3C99_006669 or V3C99_010198 or V3C99_017265 | 17404808, 19498215
MAR10100 | ATP [cytosol] + H2O [cytosol] + taurodehydrocholic acid [cytosol] -> ADP [cytosol] + H+ [cytosol] + Pi [cytosol] + taurodehydrocholic acid [extracellular] | several | - | V3C99_006669 or V3C99_010198 or V3C99_017265 | 17404808, 19498215
MAR10101 | ATP [cytosol] + H2O [cytosol] + taurohyocholic acid [cytosol] -> ADP [cytosol] + H+ [cytosol] + Pi [cytosol] + taurohyocholic acid [extracellular] | several | - | V3C99_006669 or V3C99_010198 or V3C99_017265 | 17404808, 19498215
MAR10102 | ATP [cytosol] + H2O [cytosol] + glycohyocholic acid [cytosol] -> ADP [cytosol] + H+ [cytosol] + Pi [cytosol] + glycohyocholic acid [extracellular] | several | - | V3C99_006669 or V3C99_010198 or V3C99_017265 | 17404808, 19498215
MAR10104 | ATP [cytosol] + H2O [cytosol] + murideoxycholic acid [cytosol] -> ADP [cytosol] + H+ [cytosol] + Pi [cytosol] + murideoxycholic acid [extracellular] | several | - | V3C99_006669 or V3C99_010198 or V3C99_017265 | 17404808, 19498215
MAR10109 | ATP [cytosol] + H2O [cytosol] + glycodehydrocholic acid [cytosol] -> ADP [cytosol] + H+ [cytosol] + Pi [cytosol] + glycodehydrocholic acid [extracellular] | several | - | V3C99_006669 or V3C99_010198 or V3C99_017265 | 17404808, 19498215
MAR10115 | ATP [cytosol] + H2O [cytosol] + tauro-beta-muricholic acid [cytosol] -> ADP [cytosol] + H+ [cytosol] + Pi [cytosol] + tauro-beta-muricholic acid [extracellular] | several | - | V3C99_006669 or V3C99_010198 or V3C99_017265 | 17404808, 19498215
MAR10117 | ATP [cytosol] + H2O [cytosol] + tauro-omega-muricholic acid [cytosol] -> ADP [cytosol] + H+ [cytosol] + Pi [cytosol] + tauro-omega-muricholic acid [extracellular] | several | - | V3C99_006669 or V3C99_010198 or V3C99_017265 | 17404808, 19498215
MAR10126 | ATP [cytosol] + H2O [cytosol] + glycohyodeoxycholic acid [cytosol] -> ADP [cytosol] + H+ [cytosol] + Pi [cytosol] + glycohyodeoxycholic acid [extracellular] | several | - | V3C99_006669 or V3C99_010198 or V3C99_017265 | 17404808, 19498215
MAR13084 | dAMP [cytosol] <-> dAMP [nucleus] | several | - | - | -
MAR13086 | RNA [nucleus] -> RNA [cytosol] | several | - | V3C99_000121 and V3C99_002289 and V3C99_002842 and V3C99_003155 and V3C99_004095 and V3C99_004110 and V3C99_005844 and V3C99_006563 and V3C99_008532 and V3C99_009242 and V3C99_010182 and V3C99_010619 and V3C99_011694 and V3C99_011766 and V3C99_012661 and V3C99_014290 | 25836925
MAR20113 | [apocarboxylase] [cytosol] <-> [apocarboxylase] [mitochondria] | several | - | - | -
Transport (ATP-Dependent) into Extracellular Space | (2R)-pristanic acid [cytosol] + ATP [cytosol] + H2O [cytosol] -> (2R)-pristanic acid [extracellular] + ADP [cytosol] + H+ [cytosol] + Pi [cytosol] | several | - | - | 9831619, 5555776, 23104810
MAR09580 | Ca2+ [cytosol] + 4 Li+ [extracellular] -> Ca2+ [extracellular] + 4 Li+ [cytosol] | several | - | V3C99_002919 | -
Transport of Homocarnosine | Ca2+ [cytosol] + H+ [extracellular] + homocarnosine [cytosol] <-> Ca2+ [extracellular] + H+ [cytosol] + homocarnosine [extracellular] | several | - | - | 24514908
Calcium (Ca+2) Transport via Diffusion (Extracellular to Cytosol) | Ca2+ [extracellular] <-> Ca2+ [cytosol] | several | - | - | 21749716
MAR07629 | ATP [cytosol] + 2 Ca2+ [cytosol] + H2O [cytosol] -> ADP [cytosol] + 2 Ca2+ [extracellular] + H+ [cytosol] + Pi [cytosol] | several | 3.6.3.8 | V3C99_003031 or V3C99_004038 or V3C99_007945 or V3C99_009911 | -
MAR07630 | Ca2+ [cytosol] + 3 Na+ [extracellular] -> Ca2+ [extracellular] + 3 Na+ [cytosol] | several | - | V3C99_013989 | -
Ca ATPase | ATP [cytosol] + Ca2+ [cytosol] + H2O [cytosol] -> ADP [cytosol] + Ca2+ [extracellular] + H+ [extracellular] + Pi [cytosol] | several | 3.6.3.6 | V3C99_007945 or V3C99_009911 | 7876199, 8396145
MAR00191 | tridecylic acid [extracellular] -> tridecylic acid [cytosol] | several | - | V3C99_005615 or V3C99_008969 or V3C99_009717 | -
MAR00195 | myristic acid [extracellular] -> myristic acid [cytosol] | several | - | V3C99_005615 or V3C99_008969 or V3C99_009717 | 12856180, 12883891, 11023036, 1554704, 18021224, 4553030, 793184, 8725559, 8781017, 12739169
MAR00208 | physeteric acid [extracellular] -> physeteric acid [cytosol] | several | - | V3C99_005615 or V3C99_008969 or V3C99_009717 | -
MAR00212 | pentadecylic acid [extracellular] -> pentadecylic acid [cytosol] | several | - | V3C99_005615 or V3C99_008969 or V3C99_009717 | -
MAR00216 | palmitate [extracellular] -> palmitate [cytosol] | several | - | V3C99_005615 or V3C99_008969 or V3C99_009717 | 12883891, 12856180, 11023036, 1554704, 18021224, 4553030, 793184, 8725559, 8781017, 12739169
MAR00236 | margaric acid [extracellular] -> margaric acid [cytosol] | several | - | V3C99_005615 or V3C99_008969 or V3C99_009717 | -
MAR00248 | stearate [extracellular] -> stearate [cytosol] | several | - | V3C99_005615 or V3C99_008969 or V3C99_009717 | 12883891, 12856180, 11023036, 1554704, 18021224, 4553030, 793184, 8725559, 8781017, 12739169
MAR00258 | cis-vaccenic acid [extracellular] -> cis-vaccenic acid [cytosol] | several | - | V3C99_005615 or V3C99_008969 or V3C99_009717 | -
MAR00262 | oleate [extracellular] -> oleate [cytosol] | several | - | V3C99_005615 or V3C99_008969 or V3C99_009717 | 12883891, 12856180, 11023036, 1554704, 18021224, 4553030, 793184, 8725559, 8781017, 12739169
MAR00266 | elaidate [extracellular] -> elaidate [cytosol] | several | - | V3C99_005615 or V3C99_008969 or V3C99_009717 | 12856180, 12883891, 11023036, 1554704, 18021224, 4553030, 793184, 8725559, 8781017, 12739169
MAR00278 | nonadecylic acid [extracellular] -> nonadecylic acid [cytosol] | several | - | V3C99_005615 or V3C99_008969 or V3C99_009717 | -
MAR00282 | eicosanoate [extracellular] -> eicosanoate [cytosol] | several | - | V3C99_005615 or V3C99_008969 or V3C99_009717 | -
MAR00292 | cis-gondoic acid [extracellular] -> cis-gondoic acid [cytosol] | several | - | V3C99_005615 or V3C99_008969 or V3C99_009717 | -
MAR00304 | mead acid [extracellular] -> mead acid [cytosol] | several | - | V3C99_005615 or V3C99_008969 or V3C99_009717 | -
MAR00308 | heneicosanoic acid [extracellular] -> heneicosanoic acid [cytosol] | several | - | V3C99_005615 or V3C99_008969 or V3C99_009717 | -
MAR00312 | behenic acid [extracellular] -> behenic acid [cytosol] | several | - | V3C99_005615 or V3C99_008969 or V3C99_009717 | -
MAR00318 | cis-erucic acid [extracellular] -> cis-erucic acid [cytosol] | several | - | V3C99_005615 or V3C99_008969 or V3C99_009717 | -
MAR00322 | cis-cetoleic acid [extracellular] -> cis-cetoleic acid [cytosol] | several | - | V3C99_005615 or V3C99_008969 or V3C99_009717 | -
MAR00326 | tricosanoic acid [extracellular] -> tricosanoic acid [cytosol] | several | - | V3C99_005615 or V3C99_008969 or V3C99_009717 | -
MAR00330 | lignocerate [extracellular] -> lignocerate [cytosol] | several | - | V3C99_005615 or V3C99_008969 or V3C99_009717 | 12856180, 12883891, 11023036, 1554704, 18021224, 4553030, 793184, 8725559, 8781017, 12739169
MAR00336 | nervonic acid [extracellular] -> nervonic acid [cytosol] | several | - | V3C99_005615 or V3C99_008969 or V3C99_009717 | -
MAR00340 | cerotic acid [extracellular] -> cerotic acid [cytosol] | several | - | V3C99_005615 or V3C99_008969 or V3C99_009717 | -
MAR00344 | ximenic acid [extracellular] -> ximenic acid [cytosol] | several | - | V3C99_005615 or V3C99_008969 or V3C99_009717 | -
MAR00348 | linolenate [extracellular] -> linolenate [cytosol] | several | - | V3C99_005615 or V3C99_008969 or V3C99_009717 | 12883891, 12856180, 11023036, 1554704, 18021224, 4553030, 793184, 8725559, 8781017, 12739169
MAR00352 | stearidonic acid [extracellular] -> stearidonic acid [cytosol] | several | - | V3C99_005615 or V3C99_008969 or V3C99_009717 | -
MAR00356 | omega-3-arachidonic acid [extracellular] -> omega-3-arachidonic acid [cytosol] | several | - | V3C99_005615 or V3C99_008969 or V3C99_009717 | -
MAR00360 | EPA [extracellular] -> EPA [cytosol] | several | - | V3C99_005615 or V3C99_008969 or V3C99_009717 | -
MAR00364 | DPA [extracellular] -> DPA [cytosol] | several | - | V3C99_005615 or V3C99_008969 or V3C99_009717 | -
MAR00376 | DHA [extracellular] -> DHA [cytosol] | several | - | V3C99_005615 or V3C99_008969 or V3C99_009717 | -
MAR00396 | linoleate [extracellular] -> linoleate [cytosol] | several | - | V3C99_005615 or V3C99_008969 or V3C99_009717 | 12883891, 12856180, 11023036, 1554704, 18021224, 4553030, 793184, 8725559, 8781017, 12739169
MAR00400 | gamma-linolenate [extracellular] -> gamma-linolenate [cytosol] | several | - | V3C99_005615 or V3C99_008969 or V3C99_009717 | 12883891, 12856180, 11023036, 1554704, 18021224, 4553030, 793184, 8725559, 8781017, 12739169
MAR00404 | dihomo-gamma-linolenate [extracellular] -> dihomo-gamma-linolenate [cytosol] | several | - | V3C99_005615 or V3C99_008969 or V3C99_009717 | 12856180, 12883891, 11023036, 1554704, 18021224, 4553030, 793184, 8725559, 8781017, 12739169
MAR00408 | arachidonate [extracellular] -> arachidonate [cytosol] | several | - | V3C99_005615 or V3C99_008969 or V3C99_009717 | 12883891, 12856180, 11023036, 1554704, 18021224, 4553030, 793184, 8725559, 8781017, 12739169
MAR00444 | glycerol [cytosol] <-> glycerol [extracellular] | several | - | V3C99_013343 or V3C99_015059 or V3C99_015362 or V3C99_018763 | 9124577
Water And Glycerol Transport by Aqp | glycerol [extracellular] + H2O [extracellular] <-> glycerol [cytosol] + H2O [cytosol] | several | - | V3C99_013343 or V3C99_015059 or V3C99_015362 or V3C99_018763 | -
MAR00446 | glycerol [cytosol] <-> glycerol [mitochondria] | several | - | - | 9124577
MAR00469 | ATP [cytosol] + H2O [cytosol] + PE-LD pool [cytosol] -> ADP [cytosol] + H+ [cytosol] + PE-LD pool [extracellular] + Pi [cytosol] | several | - | - | 12663868, 16622704, 17404808
Phosphatidylethanolamine Flippase | ATP [cytosol] + H2O [cytosol] + PE-LD pool [extracellular] -> ADP [cytosol] + H+ [cytosol] + PE-LD pool [cytosol] + Pi [cytosol] | several | 3.6.3.1 | V3C99_001060 or V3C99_001680 or V3C99_006669 or V3C99_010198 | 10198212, 10856717, 11353404
MAR08528 | PE-LD pool [cytosol] <-> PE-LD pool [mitochondria] | several | - | - | -
MAR08527 | PE-LD pool [cytosol] <-> PE-LD pool [Golgi apparatus] | several | - | - | -
Phosphatidylethanolamine Flippase | ATP [cytosol] + H2O [cytosol] + PE-LD pool [cytosol] -> ADP [cytosol] + H+ [cytosol] + PE-LD pool [mitochondria] + Pi [cytosol] | several | 3.6.3.1 | V3C99_001060 or V3C99_001680 | 10198212, 10856717, 11353404
Phosphatidylethanolamine Transport | PE-LD pool [extracellular] <-> PE-LD pool [cytosol] | several | 2.3.1.12 | - | 11591435, 12814641, 15599942, 1679347, 7487879, 8188243
MAR01910 | ATP [endoplasmic reticulum] + cholesterol [endoplasmic reticulum] + H2O [endoplasmic reticulum] -> ADP [endoplasmic reticulum] + cholesterol [cytosol] + H+ [endoplasmic reticulum] + Pi [endoplasmic reticulum] | several | - | - | 15209530
MAR01911 | ATP [cytosol] + cholesterol [cytosol] + H2O [cytosol] -> ADP [cytosol] + cholesterol [extracellular] + H+ [cytosol] + Pi [cytosol] | several | - | V3C99_002758 or V3C99_002790 or V3C99_002996 or V3C99_008229 | 12663868, 16622704, 17404808
MAR01915 | cholesterol [cytosol] <-> cholesterol [mitochondria] | several | - | - | -
MAR05046 | cholesterol [lysosome] <-> cholesterol [mitochondria] | several | - | V3C99_000734 | -
Cholesterol Intracellular Transport | cholesterol [endoplasmic reticulum] <-> cholesterol [mitochondria] | several | - | - | 12370263, 12770731
MAR01917 | cholesterol [cytosol] <-> cholesterol [lysosome] | several | - | V3C99_013551 or V3C99_019077 | -
MAR05045 | cholesterol [lysosome] <-> cholesterol [endoplasmic reticulum] | several | - | - | -
MAR01530 | cholesterol [cytosol] <-> cholesterol [endoplasmic reticulum] | several | - | - | -
MAR01916 | cholesterol [cytosol] <-> cholesterol [Golgi apparatus] | several | - | V3C99_013551 or V3C99_019077 | -
MAR04861 | inositol [cytosol] <-> inositol [extracellular] | several | - | V3C99_009945 | 10785372, 1313850, 1992775, 3085711, 7822436, 8240303
MAR09611 | H+ [extracellular] + inositol [extracellular] -> H+ [cytosol] + inositol [cytosol] | several | - | V3C99_009945 | -
MAR04860 | inositol [cytosol] -> inositol [endoplasmic reticulum] | several | - | - | 10785372, 1313850, 1992775, 3085711, 7822436, 8240303
MAR04875 | orotate [cytosol] <-> orotate [extracellular] | several | - | - | 7419607
Orotate Transporter | H+ [extracellular] + orotate [extracellular] -> H+ [cytosol] + orotate [cytosol] | several | - | - | 21749716
MAR04952 | beta-alanine [extracellular] -> beta-alanine [cytosol] | several | - | - | 10721894, 11787643, 12269802, 12504794, 16955229, 17401668, 18599538, 3132542, 487087, 551321, 6418146, 7731061, 8010975, 8382624, 8654117, 8899554, 911815, 917262
MAR07736 | ATP [cytosol] + 3 beta-alanine [cytosol] + H2O [cytosol] -> ADP [cytosol] + 3 beta-alanine [extracellular] + H+ [cytosol] + Pi [cytosol] | several | - | V3C99_000700 | -
Transport of Beta Alanine by Pat1 in Renal And Intestinal Cells | beta-alanine [extracellular] + H+ [extracellular] -> beta-alanine [cytosol] + H+ [cytosol] | several | - | V3C99_000117 | 17123464, 18400692, 11390972, 15345686, 18195088
MAR04953 | beta-alanine [cytosol] <-> beta-alanine [mitochondria] | several | - | - | 10721894, 11787643, 12269802, 12504794, 16955229, 17401668, 18599538, 3132542, 487087, 551321, 6418146, 7731061, 8010975, 8382624, 8654117, 8899554, 911815, 917262
B-Alanine Secretion via Secretory Vesicle (ATP Driven) | ATP [cytosol] + beta-alanine [cytosol] + H2O [cytosol] -> ADP [cytosol] + beta-alanine [extracellular] + H+ [cytosol] + Pi [cytosol] | several | 2.3.1.65 | V3C99_000700 | 12750892, 15383652
MAR04958 | ribose [cytosol] <-> ribose [extracellular] | several | - | - | 15234337
Ribose Transport in via Proton Symporter | H+ [extracellular] + ribose [extracellular] -> H+ [cytosol] + ribose [cytosol] | several | - | - | 15234337
MAR04983 | Na+ [extracellular] + thymidine [extracellular] -> Na+ [cytosol] + thymidine [cytosol] | several | - | V3C99_013328 | 12856181, 10772724
MAR05034 | thymidine [cytosol] <-> thymidine [extracellular] | several | - | V3C99_006581 or V3C99_006620 or V3C99_008875 or V3C99_017588 or V3C99_018903 | 12838422, 12006583, 14747464, 16595656, 17187757, 17279066, 7479738
MAR06356 | 2 Na+ [extracellular] + thymidine [extracellular] -> 2 Na+ [cytosol] + thymidine [cytosol] | several | - | V3C99_013328 | 12856181
MAR05033 | thymidine [cytosol] <-> thymidine [mitochondria] | several | - | V3C99_006581 or V3C99_006620 or V3C99_008875 or V3C99_017588 or V3C99_018903 | 12838422, 12006583, 14747464, 16595656, 17187757, 17279066, 7479738
MAR07726 | thymidine [cytosol] <-> thymidine [lysosome] | several | - | V3C99_006581 or V3C99_006620 or V3C99_008875 or V3C99_017588 or V3C99_018903 | -
Thymidine Transport in via Proton Symport Reversible | H+ [extracellular] + thymidine [extracellular] <-> H+ [cytosol] + thymidine [cytosol] | several | - | V3C99_013328 | -
MAR05003 | cytidine [cytosol] <-> cytidine [extracellular] | several | - | V3C99_006581 or V3C99_006620 or V3C99_008875 or V3C99_017588 or V3C99_018903 | 12838422, 12006583, 14747464, 16595656, 17187757, 17279066, 7479738
MAR05038 | cytidine [extracellular] + Na+ [extracellular] -> cytidine [cytosol] + Na+ [cytosol] | several | - | V3C99_013328 | 12856181, 10772724
MAR07723 | cytidine [cytosol] <-> cytidine [mitochondria] | several | - | V3C99_006581 or V3C99_006620 or V3C99_008875 or V3C99_017588 or V3C99_018903 | -
MAR08447 | cytidine [cytosol] <-> cytidine [nucleus] | several | - | - | -
MAR07722 | cytidine [cytosol] <-> cytidine [lysosome] | several | - | V3C99_006581 or V3C99_006620 or V3C99_008875 or V3C99_017588 or V3C99_018903 | -
Cytidine Transport in via Proton Symport, Reversible | cytidine [extracellular] + H+ [extracellular] <-> cytidine [cytosol] + H+ [cytosol] | several | - | V3C99_013328 | -
MAR06361 | cytidine [extracellular] + 2 Na+ [extracellular] -> cytidine [cytosol] + 2 Na+ [cytosol] | several | - | V3C99_013328 | 12856181
MAR05008 | deoxyuridine [cytosol] <-> deoxyuridine [extracellular] | several | - | V3C99_006581 or V3C99_006620 or V3C99_008875 or V3C99_017588 or V3C99_018903 | 12838422, 12006583, 14747464, 16595656, 17187757, 17279066, 7479738
MAR06352 | deoxyuridine [extracellular] + Na+ [extracellular] -> deoxyuridine [cytosol] + Na+ [cytosol] | several | - | V3C99_013328 | 12856181, 10772724
MAR08868 | deoxyuridine [cytosol] <-> deoxyuridine [nucleus] | several | - | - | -
MAR06362 | deoxyuridine [extracellular] + 2 Na+ [extracellular] -> deoxyuridine [cytosol] + 2 Na+ [cytosol] | several | - | V3C99_013328 | 12856181
MAR05021 | ascorbate [extracellular] + Na+ [extracellular] -> ascorbate [cytosol] + Na+ [cytosol] | several | - | V3C99_009746 or V3C99_015086 | 14977409
MAR08618 | ascorbate [cytosol] <-> ascorbate [extracellular] | several | - | - | -
MAR06275 | ascorbate [extracellular] + 2 Na+ [extracellular] -> ascorbate [cytosol] + 2 Na+ [cytosol] | several | - | V3C99_009746 or V3C99_015086 | 12845532
Transport of L-Ascorbate by Svct1 Or Svct2 Transporter | ascorbate [extracellular] + ATP [cytosol] + H2O [cytosol] + 2 Na+ [extracellular] -> ADP [cytosol] + ascorbate [cytosol] + H+ [cytosol] + 2 Na+ [cytosol] + Pi [cytosol] | several | - | V3C99_009746 or V3C99_015086 | 18094143, 11396616, 17222174
MAR05035 | uridine [cytosol] <-> uridine [extracellular] | several | - | V3C99_006581 or V3C99_006620 or V3C99_008875 or V3C99_017588 or V3C99_018903 | 12838422, 12006583, 14747464, 16595656, 17187757, 17279066, 7479738
MAR06351 | Na+ [extracellular] + uridine [extracellular] -> Na+ [cytosol] + uridine [cytosol] | several | - | V3C99_013328 | 12856181, 10772724
MAR07719 | uridine [cytosol] <-> uridine [mitochondria] | several | - | V3C99_006581 or V3C99_006620 or V3C99_008875 or V3C99_017588 or V3C99_018903 | -
MAR08862 | uridine [cytosol] <-> uridine [nucleus] | several | - | - | -
MAR07718 | uridine [cytosol] <-> uridine [lysosome] | several | - | V3C99_006581 or V3C99_006620 or V3C99_008875 or V3C99_017588 or V3C99_018903 | -
Uridine Transport in via Proton Symport Reversible | H+ [extracellular] + uridine [extracellular] <-> H+ [cytosol] + uridine [cytosol] | several | - | V3C99_013328 | -
MAR06358 | 2 Na+ [extracellular] + uridine [extracellular] -> 2 Na+ [cytosol] + uridine [cytosol] | several | - | V3C99_013328 | 12856181
MAR05039 | deoxyadenosine [extracellular] + Na+ [extracellular] -> deoxyadenosine [cytosol] + Na+ [cytosol] | several | - | V3C99_013328 | 12856181, 10772724
MAR06367 | deoxyadenosine [cytosol] <-> deoxyadenosine [extracellular] | several | - | V3C99_006581 or V3C99_006620 or V3C99_008875 or V3C99_017588 or V3C99_018903 | 12838422, 12006583, 14747464, 16595656, 17187757, 17279066, 7479738
MAR06363 | deoxyadenosine [extracellular] + 2 Na+ [extracellular] -> deoxyadenosine [cytosol] + 2 Na+ [cytosol] | several | - | V3C99_013328 | 12856181
MAR05040 | deoxycytidine [extracellular] + Na+ [extracellular] -> deoxycytidine [cytosol] + Na+ [cytosol] | several | - | V3C99_013328 | 12856181, 10772724
MAR06368 | deoxycytidine [cytosol] <-> deoxycytidine [extracellular] | several | - | V3C99_006581 or V3C99_006620 or V3C99_008875 or V3C99_017588 or V3C99_018903 | 12838422, 12006583, 14747464, 16595656, 17187757, 17279066, 7479738
MAR06364 | deoxycytidine [extracellular] + 2 Na+ [extracellular] -> deoxycytidine [cytosol] + 2 Na+ [cytosol] | several | - | V3C99_013328 | 12856181
MAR08475 | deoxycytidine [cytosol] <-> deoxycytidine [mitochondria] | several | - | V3C99_006581 or V3C99_006620 or V3C99_008875 or V3C99_017588 or V3C99_018903 | 12838422, 12006583, 14747464, 16595656, 17187757, 17279066, 7479738
MAR08476 | deoxycytidine [cytosol] <-> deoxycytidine [nucleus] | several | - | V3C99_006581 or V3C99_006620 or V3C99_008875 or V3C99_017588 or V3C99_018903 | 12838422, 12006583, 14747464, 16595656, 17187757, 17279066, 7479738
MAR05041 | deoxyguanosine [extracellular] + Na+ [extracellular] -> deoxyguanosine [cytosol] + Na+ [cytosol] | several | - | V3C99_013328 | 12856181, 10772724
MAR06366 | deoxyguanosine [cytosol] <-> deoxyguanosine [extracellular] | several | - | V3C99_006581 or V3C99_006620 or V3C99_008875 or V3C99_017588 or V3C99_018903 | 12838422, 12006583, 14747464, 16595656, 17187757, 17279066, 7479738
MAR06359 | deoxyguanosine [extracellular] + 2 Na+ [extracellular] -> deoxyguanosine [cytosol] + 2 Na+ [cytosol] | several | - | V3C99_013328 | 12856181
MAR04997 | deoxyguanosine [cytosol] -> deoxyguanosine [mitochondria] | several | - | V3C99_006581 or V3C99_006620 or V3C99_008875 or V3C99_017588 or V3C99_018903 | 12006583, 16595656, 17187757, 3566277
MAR05987 | Fe2+ [extracellular] + H+ [extracellular] -> Fe2+ [cytosol] + H+ [cytosol] | several | - | V3C99_015995 or V3C99_017246 | 14530970
MAR09197 | Fe2+ [cytosol] -> Fe2+ [extracellular] | several | - | V3C99_015995 or V3C99_017246 | -
MAR05420 | Fe2+ [cytosol] -> Fe2+ [mitochondria] | several | - | V3C99_013063 | -
Transport of Iron (Fe2+), Mitochondrial | Fe2+ [cytosol] + H+ [inner mitochondria] -> Fe2+ [mitochondria] + H+ [mitochondria] | several | - | - | 10383398, 12755454
MAR05989 | H+ [extracellular] + zinc [extracellular] -> H+ [cytosol] + zinc [cytosol] | several | - | V3C99_004581 or V3C99_004675 or V3C99_006590 | 14530970
MAR06370 | zinc [cytosol] -> zinc [extracellular] | several | - | V3C99_007007 | 12748859
MAR09199 | zinc [cytosol] -> zinc [Golgi apparatus] | several | - | V3C99_001635 | -
MAR09200 | zinc [cytosol] <-> zinc [endoplasmic reticulum] | several | - | V3C99_002461 | -
MAR06059 | H+ [extracellular] + thiamin [extracellular] -> H+ [cytosol] + thiamin [cytosol] | several | - | V3C99_013740 or V3C99_018879 or V3C99_018880 | 14770311
Thiamine Transport in via Proton Symport, Mitochondrial | thiamin [cytosol] + H+ [inner mitochondria] -> H+ [mitochondria] + thiamin [mitochondria] | several | 2.3.1.21 | - | 12014993
Transport of Thiamine | ATP [cytosol] + H2O [cytosol] + thiamin [cytosol] -> ADP [cytosol] + H+ [cytosol] + Pi [cytosol] + thiamin [extracellular] | several | - | - | 10964259, 8254515
Thiamine Transprot (Passive - Red Blood Cell) | thiamin [extracellular] <-> thiamin [cytosol] | several | - | - | 21749716
Thiamine Transport in via Proton Antiport | H+ [cytosol] + thiamin [extracellular] <-> H+ [extracellular] + thiamin [cytosol] | several | - | V3C99_013740 or V3C99_018879 or V3C99_018880 | -
MAR06242 | 2 Na+ [extracellular] + noradrenaline [extracellular] -> 2 Na+ [cytosol] + noradrenaline [cytosol] | several | - | V3C99_002815 | -
MAR07637 | 2 ATP [cytosol] + 2 H2O [cytosol] + 3 noradrenaline [cytosol] -> 2 ADP [cytosol] + 2 H+ [cytosol] + 3 noradrenaline [extracellular] + 2 Pi [cytosol] | several | - | V3C99_017761 | -
MAR09615 | Na+ [extracellular] + noradrenaline [extracellular] -> Na+ [cytosol] + noradrenaline [cytosol] | several | - | V3C99_002815 | -
Secretion of Noradrenaline  via Secretory Vesicle (ATP Driven) | ATP [cytosol] + H2O [cytosol] + noradrenaline [cytosol] -> ADP [cytosol] + H+ [cytosol] + noradrenaline [extracellular] + Pi [cytosol] | several | 2.7.7.18 | V3C99_017761 | 12827358, 15383652
MAR06354 | deoxyinosine [extracellular] + Na+ [extracellular] -> deoxyinosine [cytosol] + Na+ [cytosol] | several | - | V3C99_013328 | 12856181, 10772724
MAR06369 | deoxyinosine [cytosol] -> deoxyinosine [extracellular] | several | - | V3C99_006581 or V3C99_006620 or V3C99_008875 or V3C99_017588 or V3C99_018903 | 12838422, 12006583, 14747464, 16595656, 17187757, 17279066, 7479738
MAR06365 | deoxyinosine [extracellular] + 2 Na+ [extracellular] -> deoxyinosine [cytosol] + 2 Na+ [cytosol] | several | - | V3C99_013328 | 12856181
MAR06392 | ATP [cytosol] + H2O [cytosol] + sulfotaurolithocholate [cytosol] -> ADP [cytosol] + H+ [cytosol] + Pi [cytosol] + sulfotaurolithocholate [extracellular] | several | - | V3C99_017265 | 17404808
MAR06991 | nitrite [cytosol] <-> nitrite [extracellular] | several | - | - | -
Nitrite Dioxide Transport, Assumed Diffusion | H+ [extracellular] + nitrite [extracellular] <-> H+ [cytosol] + nitrite [cytosol] | several | - | - | -
MAR07633 | 2 ATP [cytosol] + 2 H2O [cytosol] + 3 histamine [cytosol] -> 2 ADP [cytosol] + 2 H+ [cytosol] + 3 histamine [extracellular] + 2 Pi [cytosol] | several | - | V3C99_017761 | -
MAR07639 | D-aspartate [extracellular] + H+ [extracellular] + K+ [cytosol] + 3 Na+ [extracellular] -> D-aspartate [cytosol] + H+ [cytosol] + K+ [extracellular] + 3 Na+ [cytosol] | several | - | V3C99_011106 | -
MAR07640 | D-aspartate [cytosol] <-> D-aspartate [peroxisome] | several | - | - | -
D-Aspartate Transport, Extracellular | D-aspartate [cytosol] <-> D-aspartate [extracellular] | several | - | - | -
MAR07977 | 20alpha-hydroxy-4-pregnen-3-one [cytosol] <-> 20alpha-hydroxy-4-pregnen-3-one [extracellular] | several | - | - | -
Hydroxyprogesterone Transport, Active | 20alpha-hydroxy-4-pregnen-3-one [extracellular] + ATP [cytosol] + H2O [cytosol] + Na+ [extracellular] -> 20alpha-hydroxy-4-pregnen-3-one [cytosol] + ADP [cytosol] + H+ [cytosol] + Na+ [cytosol] + Pi [cytosol] | several | - | - | 14980004
MAR08922 | 2 ATP [cytosol] + 2 H2O [cytosol] + 3 L-metanephrine [cytosol] -> 2 ADP [cytosol] + 2 H+ [cytosol] + 3 L-metanephrine [extracellular] + 2 Pi [cytosol] | several | - | - | -
Transport of Metanephrine | L-metanephrine [extracellular] <-> L-metanephrine [cytosol] | several | - | - | 24870542
Metanephrine Secretion via Secretory Vesicle (ATP Driven) | ATP [cytosol] + H2O [cytosol] + L-metanephrine [cytosol] -> ADP [cytosol] + H+ [cytosol] + L-metanephrine [extracellular] + Pi [cytosol] | several | 1.1.1.37 | - | -
MAR08923 | ATP [cytosol] + H2O [cytosol] + phylloquinone [extracellular] -> ADP [cytosol] + H+ [cytosol] + phylloquinone [cytosol] + Pi [cytosol] | several | - | - | -
Transport of Vitamin K into Lymph | phylloquinone [cytosol] -> phylloquinone [extracellular] | several | - | - | 18841274
MAR08929 | D-proline [extracellular] + H+ [extracellular] -> D-proline [cytosol] + H+ [cytosol] | several | - | V3C99_000117 | -
MAR08928 | D-proline [cytosol] + H+ [cytosol] <-> D-proline [lysosome] + H+ [lysosome] | several | - | V3C99_000117 | -
D-Proline Transport, Extracellular | D-proline [cytosol] <-> D-proline [extracellular] | several | - | - | -
MAR08939 | Na+ [extracellular] + palmitate [extracellular] -> Na+ [cytosol] + palmitate [cytosol] | several | 6.2.1.- | V3C99_008969 or V3C99_009717 | -
MAR08940 | Na+ [extracellular] + oleate [extracellular] -> Na+ [cytosol] + oleate [cytosol] | several | 6.2.1.- | V3C99_008969 or V3C99_009717 | -
MAR08941 | Na+ [extracellular] + stearate [extracellular] -> Na+ [cytosol] + stearate [cytosol] | several | 6.2.1.- | V3C99_008969 or V3C99_009717 | -
MAR08942 | eicosanoate [extracellular] + Na+ [extracellular] -> eicosanoate [cytosol] + Na+ [cytosol] | several | 6.2.1.- | V3C99_008969 or V3C99_009717 | -
MAR08943 | arachidonate [extracellular] + Na+ [extracellular] -> arachidonate [cytosol] + Na+ [cytosol] | several | 6.2.1.- | V3C99_008969 or V3C99_009717 | -
MAR08945 | DHA [extracellular] + Na+ [extracellular] -> DHA [cytosol] + Na+ [cytosol] | several | 6.2.1.- | V3C99_008969 or V3C99_009717 | -
MAR08946 | lignocerate [extracellular] + Na+ [extracellular] -> lignocerate [cytosol] + Na+ [cytosol] | several | 6.2.1.- | V3C99_008969 or V3C99_009717 | -
MAR08947 | Na+ [extracellular] + nervonic acid [extracellular] -> Na+ [cytosol] + nervonic acid [cytosol] | several | 6.2.1.- | V3C99_008969 or V3C99_009717 | -
MAR09178 | etiocholanolone [cytosol] <-> etiocholanolone [extracellular] | several | - | - | -
MAR09180 | D-ornithine [cytosol] <-> D-ornithine [extracellular] | several | - | - | -
Transport of Ornithine, Extracellular Space | D-ornithine [cytosol] + H+ [extracellular] <-> D-ornithine [extracellular] + H+ [cytosol] | several | - | - | 12807890
MAR04743 | 5-aminolevulinate [cytosol] <-> 5-aminolevulinate [mitochondria] | several | - | - | -
MAR06332 | ATP [mitochondria] + dADP [cytosol] -> ATP [cytosol] + dADP [mitochondria] | several | - | V3C99_009828 | 14598172
MAR07804 | dADP [mitochondria] + dCDP [cytosol] <-> dADP [cytosol] + dCDP [mitochondria] | several | - | V3C99_009828 | -
MAR06335 | ADP [mitochondria] + dADP [cytosol] -> ADP [cytosol] + dADP [mitochondria] | several | - | V3C99_009828 | 14598172
MAR07806 | dADP [mitochondria] + dGDP [cytosol] <-> dADP [cytosol] + dGDP [mitochondria] | several | - | V3C99_009828 | -
MAR07812 | dADP [cytosol] + dUDP [mitochondria] <-> dADP [mitochondria] + dUDP [cytosol] | several | - | V3C99_009828 | -
MAR07820 | dADP [cytosol] + dTDP [mitochondria] <-> dADP [mitochondria] + dTDP [cytosol] | several | - | V3C99_009828 | -
MAR07831 | dADP [mitochondria] + dUTP [cytosol] -> dADP [cytosol] + dUTP [mitochondria] | several | - | V3C99_009828 | -
MAR07838 | dADP [mitochondria] + dTTP [cytosol] -> dADP [cytosol] + dTTP [mitochondria] | several | - | V3C99_009828 | -
MAR07844 | dADP [mitochondria] + dCTP [cytosol] -> dADP [cytosol] + dCTP [mitochondria] | several | - | V3C99_009828 | -
MAR07847 | dADP [mitochondria] + dGTP [cytosol] -> dADP [cytosol] + dGTP [mitochondria] | several | - | V3C99_009828 | -
MAR07854 | dADP [mitochondria] + dATP [cytosol] -> dADP [cytosol] + dATP [mitochondria] | several | - | V3C99_009828 | -

Subsystem: Transport reactions